A KEGG organism pathway
Organism: Bacillus selenitireducens (Prokaryotes > Bacteria > Bacilli > Salisediminibacterium)
Projected from a reference pathway through KEGG orthologs, so not all of it need apply to this organism.

Reaction sequence 1:
Step 1: UDP-glucose => UDP-glucuronate. UDP-glucose + H2O + 2 NAD+ <=> UDP-glucuronate + 2 NADH + 2 H+ (R00286, EC 1.1.1.22). Catalysed by UDPglucose 6-dehydrogenase: Bsel_3032, Bsel_3035.
Step 2: UDP-glucuronate <=> UDP-D-galacturonate (R01385, EC 5.1.3.6). Catalysed by UDP-glucuronate 4-epimerase: Bsel_3033.

Further reactions:
Ascorbate => L-Ascorbate 6-phosphate. Protein N(pi)-phospho-L-histidine + Ascorbate <=> Protein histidine + L-Ascorbate 6-phosphate (R07671, EC 2.7.1.194). Catalysed by ascorbate PTS system EIIA or EIIAB component: Bsel_0903; ascorbate PTS system EIIB component: Bsel_0904; ascorbate PTS system EIIC component: Bsel_0905.
L-Ribulose 5-phosphate <=> D-Xylulose 5-phosphate (R05850, EC 5.1.3.4). Catalysed by L-ribulose-5-phosphate 4-epimerase: Bsel_0341.
D-Glucuronolactone <=> D-Glucarate. D-Glucuronolactone + NAD+ + 2 H2O <=> D-Glucarate + NADH + H+ (R02957, EC 1.2.1.3). Catalysed by aldehyde dehydrogenase (NAD+): Bsel_2781.
2,5-Dioxopentanoate <=> 2-Oxoglutarate. 2,5-Dioxopentanoate + NADP+ + H2O <=> 2-Oxoglutarate + NADPH + H+ (R00264, EC 1.2.1.3). Catalysed by aldehyde dehydrogenase (NAD+): Bsel_2781.

Name of this pathway: Ascorbate and aldarate metabolism - Bacillus selenitireducens
KEGG pathway bse00053
Class: Metabolism > Carbohydrate metabolism

Modules complete in this genome:
UDP-GlcA/GalA biosynthesis, UDP-Glc => UDP-GlcA => UDP-GalA (M00999)
